A KEGG organism pathway
Organism: Haemophilus parahaemolyticus (Prokaryotes > Bacteria > other Gammaproteobacteria > Haemophilus)
Genes are placed on KEGG's reference pathway by orthology. The organism may not use every step.

Reactions
1D-myo-Inositol 3-phosphate => myo-Inositol. 1D-myo-Inositol 3-phosphate + H2O <=> myo-Inositol + Orthophosphate (R01187, EC 3.1.3.25). Catalysed by myo-inositol-1(or 4)-monophosphatase: suhB (E5Q53_09165).
Inositol 1-phosphate => myo-Inositol. Inositol 1-phosphate + H2O <=> myo-Inositol + Orthophosphate (R01185, EC 3.1.3.25). Catalysed by myo-inositol-1(or 4)-monophosphatase: suhB.
Glycerone phosphate => D-Glyceraldehyde 3-phosphate. D-Glyceraldehyde 3-phosphate <=> Glycerone phosphate (R01015, EC 5.3.1.1). Catalysed by triosephosphate isomerase (TIM): tpiA (E5Q53_06805).
myo-Inositol 4-phosphate => myo-Inositol. myo-Inositol 4-phosphate + H2O <=> myo-Inositol + Orthophosphate (R01186, EC 3.1.3.25). Catalysed by myo-inositol-1(or 4)-monophosphatase: suhB.

Name of this pathway: Inositol phosphate metabolism - Haemophilus parahaemolyticus
KEGG pathway hpaa00562
Class: Metabolism > Carbohydrate metabolism
